Organism: Rattus norvegicus (translated from human by orthology)
Modification: phosphorylation
Evidence: text mining, prediction, high-throughput screens or automatic expansion of pathway diagrams; not curated as such by hand; the effect may be indirect

Proteins and sites reported downstream:
- Elk1: Ser382 [NCI-PID]
- Mapk1: Thr183 [NCI-PID; PMID 11532940]; Tyr185 [NCI-PID; PMID 11532940]
- Mapk3: Thr203 [NCI-PID; PMID 11532940]; Tyr205 [NCI-PID; PMID 11532940]
- Prkd1: Ser744 [RLIMS-P; PMID 12407104]; Ser916 [NCI-PID; PMID 10644509]
- Ptpn12: Ser434 [RLIMS-P; PMID 7520867]
- Sdc2: Ser187 [NCI-PID; PMID 12507425, 8528141, 9244383]; Ser188 [NCI-PID; PMID 12507425, 8528141, 9244383]

Upstream protein: A0A8I6GFD2